Coenzyme F0 biosynthesis in Blastococcus aggregatus

Class: Cofactor biosynthesis. Proteins placed by automatic annotation (unreviewed entries).

Member: 5-amino-6-(D-ribitylamino)uracil--L-tyrosine 4-hydroxyphenyl transferase (EC 2.5.1.147); 7,8-didemethyl-8-hydroxy-5-deazariboflavin synthase (EC 4.3.1.32). Genes: SAMN05660748_0147 (A0A285UWU3)
  5-amino-6-(D-ribitylamino)uracil + L-tyrosine + S-adenosyl-L-methionine = 5-amino-5-(4-hydroxybenzyl)-6-(D-ribitylimino)-5,6-dihydrouracil + 2-iminoacetate + 5'-deoxyadenosine + L-methionine + H(+) [RHEA:55200]
  5-amino-5-(4-hydroxybenzyl)-6-(D-ribitylimino)-5,6-dihydrouracil + S-adenosyl-L-methionine = 7,8-didemethyl-8-hydroxy-5-deazariboflavin + 5'-deoxyadenosine + L-methionine + NH4(+) + H(+) [RHEA:55204]
